L-lysine biosynthesis via DAP pathway in Salsuginibacillus halophilus

Class: Amino-acid biosynthesis. Proteins placed by automatic annotation (unreviewed entries).

Sub-pathway: (S)-tetrahydrodipicolinate from L-aspartate
Step 1 of 4: aspartate kinase (EC 2.7.2.4). Genes: B0H94_10278 (A0A2P8HX63), B0H94_101154 (A0A2P8HYK9)
  L-aspartate + ATP = 4-phospho-L-aspartate + ADP [RHEA:23776]
Step 2 of 4: aspartate-semialdehyde dehydrogenase (EC 1.2.1.11). Genes: asd (B0H94_101153, A0A2P8HYF4)
  L-aspartate 4-semialdehyde + phosphate + NADP(+) = 4-phospho-L-aspartate + NADPH + H(+) [RHEA:24284]
Step 3 of 4: 4-hydroxy-tetrahydrodipicolinate synthase (EC 4.3.3.7). Genes: dapA (B0H94_10477, A0A2P8HQI4), dapA (B0H94_103195, A0A2P8HWH2), dapA (B0H94_101155, A0A2P8HYI8)
  L-aspartate 4-semialdehyde + pyruvate = (2S,4S)-4-hydroxy-2,3,4,5-tetrahydrodipicolinate + H2O + H(+) [RHEA:34171]
Step 4 of 4: 4-hydroxy-tetrahydrodipicolinate reductase (EC 1.17.1.8). Genes: dapB (B0H94_103137, A0A2P8HWH8)
  (S)-2,3,4,5-tetrahydrodipicolinate + NAD(+) + H2O = (2S,4S)-4-hydroxy-2,3,4,5-tetrahydrodipicolinate + NADH + H(+) [RHEA:35323]
  (S)-2,3,4,5-tetrahydrodipicolinate + NADP(+) + H2O = (2S,4S)-4-hydroxy-2,3,4,5-tetrahydrodipicolinate + NADPH + H(+) [RHEA:35331]

Sub-pathway: LL-2,6-diaminopimelate from (S)-tetrahydrodipicolinate (acetylase route)
Step 1 of 3: tetrahydrodipicolinate N-acetyltransferase (EC 2.3.1.89). Genes: dapH (B0H94_102141, A0A2P8HXI7)
  (S)-2,3,4,5-tetrahydrodipicolinate + acetyl-CoA + H2O = L-2-acetamido-6-oxoheptanedioate + CoA [RHEA:13085]
Step 3 of 3: N-acetyldiaminopimelate deacetylase (EC 3.5.1.47). Genes: B0H94_102139 (A0A2P8HX91)
  N-acetyl-(2S,6S)-2,6-diaminopimelate + H2O = (2S,6S)-2,6-diaminopimelate + acetate [RHEA:20405]

Sub-pathway: DL-2,6-diaminopimelate from LL-2,6-diaminopimelate
Step 1 of 1: diaminopimelate epimerase (EC 5.1.1.7). Genes: dapF (B0H94_10872, A0A2P8HE69)
  (2S,6S)-2,6-diaminopimelate = meso-2,6-diaminopimelate [RHEA:15393]

Sub-pathway: L-lysine from DL-2,6-diaminopimelate
Step 1 of 1: diaminopimelate decarboxylase (EC 4.1.1.20). Genes: lysA (B0H94_111134, A0A2P8HAP8)
  meso-2,6-diaminopimelate + H(+) = L-lysine + CO2 [RHEA:15101]
